5-phospho-alpha-D-ribose 1-diphosphate biosynthesis in Alkalispirochaeta alkalica

Class: Metabolic intermediate biosynthesis. Proteins placed by automatic annotation (unreviewed entries).

Member: phosphopentomutase (EC 5.4.2.7). Genes: deoB (AU468_05940, A0A2S4JUC1)
  2-deoxy-alpha-D-ribose 1-phosphate = 2-deoxy-D-ribose 5-phosphate [RHEA:27658]
  alpha-D-ribose 1-phosphate = D-ribose 5-phosphate [RHEA:18793]
